Pathway: D-Amino acid metabolism - Methylococcus capsulatus
KEGG pathway mca00470
Organism: Methylococcus capsulatus (Prokaryotes > Bacteria > other Gammaproteobacteria > Methylococcus)
Projected from a reference pathway through KEGG orthologs, so not all of it need apply to this organism.
Class: Metabolism > Metabolism of other amino acids

## Reactions
- D-Ornithine <=> 5-Amino-2-oxopentanoic acid. D-Ornithine + 2-Oxo acid <=> 5-Amino-2-oxopentanoic acid + D-Amino acid (R02459, EC 2.6.1.21). Catalysed by D-alanine transaminase: MCA0106.
- D-Arginine <=> 5-Guanidino-2-oxopentanoate. D-Arginine + 2-Oxo acid <=> 5-Guanidino-2-oxopentanoate + D-Amino acid (R02924, EC 2.6.1.21). Catalysed by D-alanine transaminase: MCA0106.
- L-Alanine <=> D-Alanine (R00401, EC 5.1.1.1). Catalysed by alanine racemase: alr (MCA1734).
- D-Alanine <=> Pyruvate. D-Alanine + 2-Oxoglutarate <=> Pyruvate + D-Glutamate (R01148, EC 2.6.1.21). Catalysed by D-alanine transaminase: MCA0106.
- D-Alanine => D-Alanyl-D-alanine. ATP + 2 D-Alanine <=> ADP + Orthophosphate + D-Alanyl-D-alanine (R01150, EC 6.3.2.4). Catalysed by D-alanine-D-alanine ligase: ddL (MCA2426).
- D-Alanine <=> Pyruvate. D-Amino acid + Pyruvate <=> 2-Oxo acid + D-Alanine (R01344, EC 2.6.1.21). Catalysed by D-alanine transaminase: MCA0106.
- D-Glutamate => UDP-N-acetylmuramoyl-L-alanyl-D-glutamate. ATP + UDP-N-acetylmuramoyl-L-alanine + D-Glutamate <=> ADP + Orthophosphate + UDP-N-acetylmuramoyl-L-alanyl-D-glutamate (R02783, EC 6.3.2.9). Catalysed by UDP-N-acetylmuramoylalanine--D-glutamate ligase: murD (MCA2431).
- N-Acetyl-D-glutamate <=> N-Acetyl-L-glutamate (R13097, EC 5.1.1.25). Catalysed by L-Ala-D/L-Glu epimerase / N-acetyl-D-glutamate racemase: MCA1834.
- L-Glutamate <=> D-Glutamate (R00260, EC 5.1.1.3). Catalysed by glutamate racemase: murI (MCA1276).
- D-Phenylalanine <=> Phenylpyruvate. D-Phenylalanine + 2-Oxoglutarate <=> Phenylpyruvate + D-Glutamate (R01582, EC 2.6.1.21). Catalysed by D-alanine transaminase: MCA0106.
- LL-2,6-Diaminoheptanedioate <=> meso-2,6-Diaminoheptanedioate (R02735, EC 5.1.1.7). Catalysed by diaminopimelate epimerase: dapF (MCA0859).
- meso-2,6-Diaminoheptanedioate => L-Lysine. meso-2,6-Diaminoheptanedioate <=> L-Lysine + CO2 (R00451, EC 4.1.1.20). Catalysed by diaminopimelate decarboxylase: lysA (MCA0858).
- D-Lysine => 6-Amino-2-oxohexanoate. D-Lysine + 2-Oxo acid <=> 6-Amino-2-oxohexanoate + D-Amino acid (R02851, EC 2.6.1.21). Catalysed by D-alanine transaminase: MCA0106.
